Tricin biosynthesis

Organism: Oryza rufipogon
Source: Plant Reactome R-ORU-9609573; GO: flavonoid biosynthetic process (GO:0009813)

Inferred computationally, by protein orthology, from the curated rice pathway; names of forms and residue numbers follow that pathway's proteins.

Part of: Secondary metabolism

Steps (the source gives no order; links and order are inferred where one step's product is used by another):

1. Desaturation of Naringenin
naringenin + 2OG + O2 -> apigenin + SUCCA + H2O + CO2
Compartment: cytosol
Catalysed by: ORUFI04G00040, flavone synthase activity (EC 1.14.20.5)
Where:
  naringenin = (S)-naringenin
  2OG = 2-oxoglutarate(2-)
  SUCCA = succinate(2-)
Next: step 2

2. Conversion of apigenein to luteolin
NADPH + apigenin + O2 -> H2O + luteolin + NADP+
Compartment: cytosol
Next: step 3

3. Conversion of luteolin to chrysoeriol
luteolin + AdoMet -> Chrysoeriol + AdoHcy
Compartment: cytosol
Where:
  AdoMet = S-adenosyl-L-methionine zwitterion
  Chrysoeriol = 4',5,7-trihydroxy-3'-methoxyflavone
  AdoHcy = S-adenosyl-L-homocysteine zwitterion
Next: step 4

4. Conversion of chrysoeriol to selgin
Chrysoeriol + O2 + NADPH -> H2O + Selgin + NADP+
Compartment: cytosol
Catalysed by: ORUFI10G05810 [endoplasmic reticulum membrane], flavonoid 3'-monooxygenase activity (EC 1.14.14.82)
Where:
  Selgin = 3'-O-methyltricetin
Next: step 5

5. Conversion of selgin to tricin
Selgin + AdoMet -> Tricin + AdoHcy
Compartment: cytosol
Catalysed by: ORUFI08G03830, obsolete luteolin O-methyltransferase activity (EC 2.1.1.42)
Where:
  Tricin = 3',5'-di-O-methyltricetin

Participating genes (3): ORUFI04G00040, ORUFI08G03830, ORUFI10G05810